Roseitalea-porphyridii (paromita98/RECONSTRUCTION-OF-GENOME-SCALE-METABOLIC-MODEL): formaldehyde oxidation I
Organism: Roseitalea porphyridii
8 reactions and 2 genes.

1. D-glucose-6-phosphate aldose-ketose-isomerase, EC 5.3.1.9
   D-glucose-6-phosphate <-> D-fructose-6-phosphate  (cytosol)
   Genes: NZ_CP036532_1_778267_776726

2. beta-D-Glucose 6-phosphate ketol-isomerase, EC 5.3.1.9
   beta-D-Glucose 6-phosphate <-> D-fructose-6-phosphate  (cytosol)
   Genes: NZ_CP036532_1_778267_776726

3. D-glucose-6-phosphate:NADP+ 1-oxidoreductase, EC 1.1.1.49
   NADP + D-glucose-6-phosphate <-> H+ + NADPH + 6-phospho-D-glucono-1-5-lactone  (cytosol)
   Genes: NZ_CP036532_1_575797_574370

4. 6-Phospho-D-glucono-1,5-lactone lactonohydrolase, EC 3.1.1.31
   H2O + 6-phospho-D-glucono-1-5-lactone -> H+ + 6-Phospho-D-gluconate  (cytosol)

5. beta-D-Glucose-6-phosphate:NADP+ 1-oxoreductase, EC 1.1.1.49
   NADP + beta-D-Glucose 6-phosphate <-> H+ + NADPH + 6-phospho-D-glucono-1-5-lactone  (cytosol)
   Genes: NZ_CP036532_1_575797_574370

6. D-glucose-6-phosphate:NADP+ 1-oxidoreductase, EC 1.1.1.49
   NADP + 6-O-phosphonato-alpha-D-glucopyranose <-> H+ + NADPH + 6-phospho-D-glucono-1-5-lactone  (cytosol)
   Genes: NZ_CP036532_1_575797_574370

7. alpha-D-Glucose 6-phosphate ketol-isomerase, EC 5.3.1.9
   D-glucose-6-phosphate <-> beta-D-Glucose 6-phosphate  (cytosol)
   Genes: NZ_CP036532_1_778267_776726

8. alpha-D-Glucose 6-phosphate ketol-isomerase, EC 5.3.1.9
   6-O-phosphonato-alpha-D-glucopyranose <-> 6-O-phosphonato-beta-D-fructofuranose  (cytosol)
   Genes: NZ_CP036532_1_778267_776726